Organism: Lactuca sativa
Source: LettuceCyc enzyme list, placed on PMN pathways by enzyme name (computationally predicted pathway/genome database)

Reaction steps:
1. ATP + L-methionine + H2O => S-adenosyl-L-methionine + phosphate + diphosphate (EC 2.5.1.6)
   enzyme: methionine adenosyltransferase, encoded by LSAT_1_V5_GN_6_24520, LSAT_1_V5_GN_6_71400, LSAT_1_V5_GN_6_117861, LSAT_1_V5_GN_1_51641, LSAT_1_V5_GN_4_87140, LSAT_1_V5_GN_2_107260

Genes (6): LSAT_1_V5_GN_6_24520, LSAT_1_V5_GN_6_71400, LSAT_1_V5_GN_6_117861, LSAT_1_V5_GN_1_51641, LSAT_1_V5_GN_4_87140, LSAT_1_V5_GN_2_107260

Pathway name: S-adenosyl-L-methionine biosynthesis

Identifier: SAM-PWY
Synonyms: S-adenosylmethionine biosynthesis
Pathway class: S-adenosyl-L-methionine Biosynthesis
Part of: L-methionine salvage cycle I (bacteria and plants); L-methionine salvage cycle II (plants)
Linked pathways: L-methionine -> L-methionine biosynthesis I
Evidence in the reference record: experimental

Summary (from the reference record of this pathway):
The biosynthesis of S-adenosylmethionine (SAM), an important methyl donor, is from methionine. The condensation of methionine and ATP results in a positively charged and thus active sulfonium ion in SAM, and consequently the bounded methyl group can be easily transferred to methyl acceptors.
